EMBL GEMs Chlamydia psittaci 6BC: PHAs Metabolism
Organism: Chlamydia psittaci 6BC
10 reactions and 1 gene.
The model file names no subsystems; reactions are grouped by the subsystem or pathway that their identifiers have in BiGG, VMH, KEGG or MetaCyc, so a group may be only a fragment of its pathway.

1. 3 Hydroxyacyl ACPCoA Transacylase
   (R)-3-Hydroxydecanoyl-[acyl-carrier protein] + CoA <-> Acyl carrier protein + (R)-Hydroxydecanoyl-CoA  (cytosol)

2. 3 Hydroxyacyl ACPCoA Transacylase
   (R)-3-Hydroxydodecanoyl-[acyl-carrier protein] + CoA <-> Acyl carrier protein + (R)-3-Hydroxydodecanoyl-CoA  (cytosol)

3. 3 Hydroxyacyl ACPCoA Transacylase
   (R)-3-Hydroxytetradecanoyl-[acyl-carrier protein] + CoA <-> Acyl carrier protein + (R)-3-hydroxytetradecanoyl-coa  (cytosol)

4. 3 Hydroxyacyl ACPCoA Transacylase
   (R)-3-Hydroxyhexanoyl-[acyl-carrier protein] + CoA <-> Acyl carrier protein + (R)-Hydroxyhexanoyl-CoA  (cytosol)

5. 3 Hydroxyacyl ACPCoA Transacylase
   (R)-3-Hydroxyoctanoyl-[acyl-carrier protein] + CoA <-> Acyl carrier protein + (R)-Hydroxyoctanoyl-CoA  (cytosol)

6. 3R  3 Hydroxyacyl CoANADP oxidoreductase, EC 1.1.1.36
   3-Oxooctanoyl-CoA + H+ + NADPH <-> NADP+ + (R)-Hydroxyoctanoyl-CoA  (cytosol)
   Genes: fabG

7. 3R  3 Hydroxyacyl CoANADP oxidoreductase, EC 1.1.1.36
   3-Oxohexanoyl-CoA + H+ + NADPH <-> NADP+ + (R)-Hydroxyhexanoyl-CoA  (cytosol)
   Genes: fabG

8. 3R  3 Hydroxyacyl CoANADP oxidoreductase, EC 1.1.1.36
   3-Oxotetradecanoyl-CoA + H+ + NADPH <-> NADP+ + (R)-3-hydroxytetradecanoyl-coa  (cytosol)
   Genes: fabG

9. R  Hydroxyacyl CoANADP oxidoreductase
   3-Oxododecanoyl-CoA + H+ + NADPH <-> NADP+ + (R)-3-Hydroxydodecanoyl-CoA  (cytosol)
   Genes: fabG

10. 3R  3 Hydroxyacyl CoANADP oxidoreductase, EC 1.1.1.36
   3-Oxodecanoyl-CoA + H+ + NADPH <-> NADP+ + (R)-Hydroxydecanoyl-CoA  (cytosol)
   Genes: fabG